Fatty acid biosynthesis in Rhodococcus triatomae

Class: Lipid metabolism. Proteins placed by automatic annotation (unreviewed entries).

Member: beta-ketoacyl-[acyl-carrier-protein] synthase III (EC 2.3.1.180). Genes: SAMN05444695_101580 (A0A1G8AYH0)
  malonyl-[ACP] + acetyl-CoA + H(+) = 3-oxobutanoyl-[ACP] + CO2 + CoA [RHEA:12080]
Other members. Genes: acpP (SAMN05444695_102270, A0A1G8DD80), SAMN05444695_109138 (A0A1G8M847)
